Sucrose metabolism in Paenibacillus faecis

Class: Glycan biosynthesis. Proteins placed by automatic annotation (unreviewed entries).

Other members. Genes: FRY98_19585 (A0A5D0CMX1), FRY98_12505 (A0A5D0CVM5)
